MapMan bin: RNA processing > ribonuclease activities > endoribonuclease (RNase Z)
Species: Carica papaya
Database: MapMan bin assignment (PLAZA 5.0)
Identifier: 16.6.1
Parent bin: RNA processing > ribonuclease activities

Genes assigned to this bin (3):
- Cpa.g.sc132.51
- Cpa.g.sc17.217
- Cpa.g.sc34.31
